Pathway: ABC transporters - Dechloromonas sp. HYN0024
KEGG pathway dey02010
Organism: Dechloromonas sp. HYN0024 (Prokaryotes > Bacteria > Betaproteobacteria > Dechloromonas)
Derived from the reference map by orthology, which does not show that the pathway is active here.
Class: Environmental Information Processing > Membrane transport

[Interactions and regulation (reference wiring, genes placed by orthology)]
Sulfate/Thiosulfate is linked to the complex of HYN24_13580 [cysA] + cysW + cysT + HYN24_13595 [cysP] (relation type not given).
Orthophosphate is linked to the complex of pstB + pstA + pstC + HYN24_09555 [pstS]/HYN24_13210 [pstS] (relation type not given).
Nitrate/Nitrite/Cyanate is linked to the complex of ntrB + HYN24_03780 [nrtA] (relation type not given).
Lipopolysaccharide is linked to the complex of HYN24_10185 [wzt] + HYN24_10190 [wzm] (relation type not given).
Lipo-oligosaccharide is linked to the complex of HYN24_15515 [nodI] + HYN24_15540 [nodJ] (relation type not given).
Molybdate is linked to the complex of modC + modB + modA (relation type not given).
Lipoprotein is linked to the complex of lolD + HYN24_09440 [lolC_E_F] (relation type not given).
Lipopolysaccharide is linked to the complex of lptB + lptG + lptF (relation type not given).
Heme is linked to the complex of ccmA + ccmB + HYN24_14835 [ccmC] (relation type not given).
L-Valine/L-Leucine/L-Isoleucine is linked to the complex of HYN24_01300 [livF]/HYN24_01365 [livF]/HYN24_15035 [livF] + HYN24_01280 [livG]/HYN24_01360 [livG]/HYN24_15030 [livG] + HYN24_01290 [livM]/HYN24_01355 [livM]/HYN24_15025 [livM] + HYN24_01285 [livH]/HYN24_15020 [livH] + HYN24_01345 [livK]/HYN24_15015 [livK] (relation type not given).
Phospholipid is linked to the complex of HYN24_10420 [mlaF]/HYN24_12425 [mlaF] + mlaE/HYN24_10425 [mlaE] + HYN24_12405 [mlaC] + mlaD/HYN24_10415 [mlaD] + HYN24_12400 [mlaB] (relation type not given).

[Genes]
HYN24_13595: sulfate ABC transporter substrate-binding protein [K02048]
HYN24_15345: sulfate ABC transporter substrate-binding protein [K23163]
cysT (HYN24_13590): sulfate ABC transporter permease subunit CysT [K02046]
cysW (HYN24_13585): sulfate ABC transporter permease subunit CysW [K02047]
HYN24_13580: sulfate ABC transporter ATP-binding protein [K02045; EC 7.3.2.3]
HYN24_03780: nitrate ABC transporter substrate-binding protein [K15576]
ntrB (HYN24_03785): nitrate ABC transporter, permease protein [K15577]
modA (HYN24_07945): molybdate ABC transporter substrate-binding protein [K02020]
modB (HYN24_09490): molybdate ABC transporter permease subunit [K02018]
modC (HYN24_09495): molybdenum ABC transporter ATP-binding protein [K02017; EC 7.3.2.5]
HYN24_12405: ABC transporter substrate-binding protein [K07323]
HYN24_10415: MCE family protein [K02067]
mlaD (HYN24_12415): outer membrane lipid asymmetry maintenance protein MlaD [K02067]
HYN24_10425: ABC transporter permease [K02066]
mlaE (HYN24_12420): lipid asymmetry maintenance ABC transporter permease subunit MlaE [K02066]
HYN24_12400: anti-sigma factor antagonist [K07122]
HYN24_10420: ATP-binding cassette domain-containing protein [K02065]
HYN24_12425: ABC transporter ATP-binding protein [K02065]
HYN24_09555: hypothetical protein [K02040]
HYN24_13210: PstS family phosphate ABC transporter substrate-binding protein [K02040]
pstC (HYN24_13205): phosphate ABC transporter permease subunit PstC [K02037]
pstA (HYN24_13200): phosphate ABC transporter permease PstA [K02038]
pstB (HYN24_13195): phosphate ABC transporter ATP-binding protein [K02036; EC 7.3.2.1]
HYN24_01345: branched-chain amino acid ABC transporter substrate-binding protein [K01999]
HYN24_15015: ABC transporter substrate-binding protein [K01999]
HYN24_01285: branched-chain amino acid ABC transporter permease [K01997]
HYN24_15020: branched-chain amino acid ABC transporter permease [K01997]
HYN24_01290: branched-chain amino acid ABC transporter permease [K01998]
HYN24_01355: ABC transporter ATP-binding protein [K01998]
HYN24_15025: branched-chain amino acid ABC transporter permease [K01998]
HYN24_01280: ABC transporter ATP-binding protein [K01995]
HYN24_01360: ABC transporter ATP-binding protein [K01995]
HYN24_15030: ABC transporter ATP-binding protein [K01995]
HYN24_01300: ABC transporter ATP-binding protein [K01996]
HYN24_01365: ABC transporter ATP-binding protein [K01996]
HYN24_15035: ABC transporter ATP-binding protein [K01996]
HYN24_10190: ABC transporter permease [K09690]
HYN24_10185: ABC transporter ATP-binding protein [K09691; EC 7.5.2.14]
HYN24_15540: nodulation protein NodJ [K09694]
HYN24_15515: ATP-binding cassette domain-containing protein [K09695]
HYN24_09440: lipoprotein-releasing ABC transporter permease subunit [K09808]
lolD (HYN24_09435): lipoprotein-releasing ABC transporter ATP-binding protein LolD [K09810; EC 7.6.2.-]
ccmD (HYN24_14840): heme exporter protein CcmD [K02196]
HYN24_14835: heme ABC transporter permease [K02195]
ccmB (HYN24_14830): heme exporter protein CcmB [K02194]
ccmA (HYN24_14825): cytochrome c biogenesis heme-transporting ATPase CcmA [K02193; EC 7.6.2.5]
lptF (HYN24_04665): LPS export ABC transporter permease LptF [K07091]
lptG (HYN24_04670): LPS export ABC transporter permease LptG [K11720]
lptB (HYN24_15465): LPS export ABC transporter ATP-binding protein [K06861; EC 7.5.2.5]
HYN24_13680: ABC transporter permease [K09811]
HYN24_13685: ATP-binding cassette domain-containing protein [K09812]
HYN24_04025: type I secretion system permease/ATPase [K12541]
HYN24_06300: type I secretion system permease/ATPase [K12541]
HYN24_10160: ATP-binding cassette domain-containing protein [K12541]
